A KEGG organism pathway
Organism: Cronobacter malonaticus LMG 23826 (Prokaryotes > Bacteria > Enterobacteria > Cronobacter)
Genes are placed on KEGG's reference pathway by orthology. The organism may not use every step.

[Reaction sequence 1]
Step 1: L-Valine <=> 3-Methyl-2-oxobutanoic acid. L-Valine + 2-Oxoglutarate <=> 3-Methyl-2-oxobutanoic acid + L-Glutamate (R01214, EC 2.6.1.42). Catalysed by branched-chain amino acid aminotransferase: AFK66_018905.
Step 2: 3-Methyl-2-oxobutanoic acid => 2-Dehydropantoate. 5,10-Methylenetetrahydrofolate + 3-Methyl-2-oxobutanoic acid + H2O <=> Tetrahydrofolate + 2-Dehydropantoate (R01226, EC 2.1.2.11). Catalysed by 3-methyl-2-oxobutanoate hydroxymethyltransferase: panB (AFK66_015855).
Step 3: 2-Dehydropantoate <=> (R)-Pantoate. (R)-Pantoate + NADP+ <=> 2-Dehydropantoate + NADPH + H+ (R02472, EC 1.1.1.169). Catalysed by 2-dehydropantoate 2-reductase: AFK66_014735.
Step 4: New starting compound: L-Aspartate => beta-Alanine. L-Aspartate <=> beta-Alanine + CO2 (R00489, EC 4.1.1.11). Catalysed by aspartate 1-decarboxylase: AFK66_015865.
Step 5: (R)-Pantoate + beta-Alanine => Pantothenate. ATP + (R)-Pantoate + beta-Alanine <=> AMP + Diphosphate + Pantothenate (R02473, EC 6.3.2.1). Catalysed by pantoate--beta-alanine ligase: panC (AFK66_015860).

[Reaction sequence 2]
Step 1: Pantothenate => D-4'-Phosphopantothenate. ATP + Pantothenate <=> ADP + D-4'-Phosphopantothenate (R03018, EC 2.7.1.33). Catalysed by type I pantothenate kinase: AFK66_018500.
Step 2: D-4'-Phosphopantothenate => (R)-4'-Phosphopantothenoyl-L-cysteine. CTP + D-4'-Phosphopantothenate + L-Cysteine <=> CMP + Diphosphate + (R)-4'-Phosphopantothenoyl-L-cysteine (R04231, EC 6.3.2.5). Catalysed by phosphopantothenoylcysteine decarboxylase / phosphopantothenate---cysteine ligase: AFK66_000355.
Step 3: (R)-4'-Phosphopantothenoyl-L-cysteine => Pantetheine 4'-phosphate. (R)-4'-Phosphopantothenoyl-L-cysteine <=> Pantetheine 4'-phosphate + CO2 (R03269, EC 4.1.1.36). Catalysed by phosphopantothenoylcysteine decarboxylase / phosphopantothenate---cysteine ligase: AFK66_000355.
Step 4: Pantetheine 4'-phosphate <=> Dephospho-CoA. ATP + Pantetheine 4'-phosphate <=> Diphosphate + Dephospho-CoA (R03035, EC 2.7.7.3). Catalysed by pantetheine-phosphate adenylyltransferase: coaD (AFK66_000380).
Step 5: Dephospho-CoA => CoA. ATP + Dephospho-CoA <=> ADP + CoA (R00130, EC 2.7.1.24). Catalysed by dephospho-CoA kinase: coaE (AFK66_016070).

[Further reactions]
- Pantetheine 4'-phosphate <=> Dephospho-CoA. Dephospho-CoA + H2O <=> Pantetheine 4'-phosphate + AMP (R03036, EC 3.6.1.9). Catalysed by nucleoside triphosphate diphosphatase: mazG (AFK66_003745).
- CoA + Apo-[acyl-carrier protein] => Acyl-carrier protein + Adenosine 3',5'-bisphosphate. CoA + Apo-[acyl-carrier protein] <=> Adenosine 3',5'-bisphosphate + Acyl-carrier protein (R01625, EC 2.7.8.7). Catalysed by holo-[acyl-carrier protein] synthase: acpS (AFK66_004450).
- Acyl-carrier protein => Pantetheine 4'-phosphate + Apo-[acyl-carrier protein]. Acyl-carrier protein + H2O <=> Pantetheine 4'-phosphate + Apo-[acyl-carrier protein] (R01623, EC 3.1.4.14). Catalysed by acyl carrier protein phosphodiesterase: AFK66_014835.
- Pyruvate => (S)-2-Acetolactate. (S)-2-Acetolactate + CO2 <=> 2 Pyruvate (R00226, EC 2.2.1.6). Catalysed by acetolactate synthase I/II/III large subunit: AFK66_005245, AFK66_016190, AFK66_018915; acetolactate synthase I/III small subunit: ilvH (AFK66_016185); acetolactate synthase II small subunit: ilvM (AFK66_018910).
- (S)-2-Acetolactate => (R)-2,3-Dihydroxy-3-methylbutanoate. (R)-2,3-Dihydroxy-3-methylbutanoate + NADP+ <=> (S)-2-Acetolactate + NADPH + H+ (R04439, EC 1.1.1.86). Catalysed by ketol-acid reductoisomerase: AFK66_018885.
- (R)-2,3-Dihydroxy-3-methylbutanoate => 3-Methyl-2-oxobutanoic acid. (R)-2,3-Dihydroxy-3-methylbutanoate <=> 3-Methyl-2-oxobutanoic acid + H2O (R04441, EC 4.2.1.9). Catalysed by dihydroxy-acid dehydratase: AFK66_018900.
- Pantetheine => Pantetheine 4'-phosphate. ATP + Pantetheine <=> ADP + Pantetheine 4'-phosphate (R02971, EC 2.7.1.33). Catalysed by type I pantothenate kinase: AFK66_018500.
- N-((R)-Pantothenoyl)-L-cysteine => (R)-4'-Phosphopantothenoyl-L-cysteine. ATP + N-((R)-Pantothenoyl)-L-cysteine <=> ADP + (R)-4'-Phosphopantothenoyl-L-cysteine (R04391, EC 2.7.1.33). Catalysed by type I pantothenate kinase: AFK66_018500.

The pathway described above: Pantothenate and CoA biosynthesis - Cronobacter malonaticus LMG 23826
KEGG pathway cmj00770
Class: Metabolism > Metabolism of cofactors and vitamins

[Modules complete in this genome]
- Valine/isoleucine biosynthesis, pyruvate => valine / 2-oxobutanoate => isoleucine (M00019)
- Pantothenate biosynthesis, valine/L-aspartate => pantothenate (M00119)
- Coenzyme A biosynthesis, pantothenate => CoA (M00120)
